S-adenosyl-L-methionine biosynthesis in Bisbaumannia pacifica

Class: Amino-acid biosynthesis. Proteins placed by automatic annotation (unreviewed entries).

Sub-pathway: S-adenosyl-L-methionine from L-methionine
Step 1 of 1: methionine adenosyltransferase (EC 2.5.1.6). Genes: metK (HPA02_20760, A0A510X8R7)
  L-methionine + ATP + H2O = S-adenosyl-L-methionine + phosphate + diphosphate [RHEA:21080]
